Pathway: Acarbose and validamycin biosynthesis - Mycolicibacterium fallax
KEGG pathway mfx00525
Organism: Mycolicibacterium fallax (Prokaryotes > Bacteria > Actinomycetota > Mycolicibacterium)
Genes are placed on KEGG's reference pathway by orthology. The organism may not use every step.
Class: Metabolism > Biosynthesis of other secondary metabolites

## Reactions
D-Glucose 1-phosphate => dTDP-glucose. dTTP + D-Glucose 1-phosphate <=> Diphosphate + dTDP-glucose (R02328, EC 2.7.7.24). Catalysed by glucose-1-phosphate thymidylyltransferase: rmlA (MFAL_23850).
dTDP-glucose => dTDP-4-oxo-6-deoxy-D-glucose. dTDP-glucose <=> dTDP-4-oxo-6-deoxy-D-glucose + H2O (R06513, EC 4.2.1.46). Catalysed by dTDP-glucose 4,6-dehydratase: rmlB (MFAL_20780).
